Pathway: Bacterial chemotaxis - Sporosarcina sp. P33
KEGG pathway spor02030
Organism: Sporosarcina sp. P33 (Prokaryotes > Bacteria > Bacilli > Sporosarcina)
Projected from a reference pathway through KEGG orthologs, so not all of it need apply to this organism.
Class: Cellular Processes > Cell motility

Chemotaxis is the process by which cells sense chemical gradients in their environment and then move towards more favorable conditions. In chemotaxis, events at the receptors control autophosphorylation of the CheA histidine kinase, and the phosphohistidine is the substrate for the response regulator CheY, which catalyzes the transfer of the phosphoryl group to a conserved aspartate. The resulting CheY-P can interact with the switch mechanism in the motor. This interaction causes a change in behavior, such as in direction or speed of rotation of flagella.

## Interactions and regulation (reference wiring, genes placed by orthology)
- SporoP33_14375 [cheA] activates SporoP33_14325 [cheY], SporoP33_14370 [cheB] and SporoP33_10715 [cheV] by phosphorylation.
- SporoP33_14370 [cheB] activates and inhibits SporoP33_01180 [mcp] group (SporoP33_01180 [mcp], SporoP33_03005 [mcp], SporoP33_03220 [mcp], SporoP33_05075 [mcp], SporoP33_05390 [mcp], SporoP33_06460 [mcp], SporoP33_08855 [mcp], SporoP33_11485 [mcp], SporoP33_12025 [mcp], SporoP33_12335 [mcp], SporoP33_13075 [mcp]) by demethylation.
- SporoP33_01180 [mcp] group activates the complex of SporoP33_00500 [cheW]/SporoP33_14380 [cheW] + SporoP33_14375 [cheA].
- SporoP33_14325 [cheY] acts indirectly on the complex of SporoP33_14320 [fliN] + SporoP33_14315 [fliM] + SporoP33_14260 [fliG].
- SporoP33_14325 [cheY] dissociates from SporoP33_14385 [cheC].
- SporoP33_14385 [cheC] binds SporoP33_14390 [cheD].
- SporoP33_14390 [cheD] activates SporoP33_01180 [mcp] group.
- The complex of SporoP33_14320 [fliN] + SporoP33_14315 [fliM] + SporoP33_14260 [fliG] acts indirectly on the complex of SporoP33_05345 [motA] + SporoP33_05340 [motB].
- SporoP33_15125 [cheR] activates and inhibits SporoP33_01180 [mcp] group by methylation.
- SporoP33_15360 [cheX] inhibits SporoP33_14325 [cheY] by dephosphorylation.
- SporoP33_14320 [fliN] inhibits SporoP33_14325 [cheY] by dephosphorylation.
- D-Ribose activates SporoP33_12125 [rbsB].

## Genes
- SporoP33_01180: chemotaxis protein [K03406]
- SporoP33_03005: hypothetical protein [K03406]
- SporoP33_03220: hypothetical protein [K03406]
- SporoP33_05075: hypothetical protein [K03406]
- SporoP33_05390: chemotaxis protein [K03406]
- SporoP33_06460: chemotaxis protein [K03406]
- SporoP33_08855: chemoreceptor protein [K03406]
- SporoP33_11485: chemotaxis protein [K03406]
- SporoP33_12025: chemotaxis protein [K03406]
- SporoP33_12335: chemotaxis protein [K03406]
- SporoP33_13075: hypothetical protein [K03406]
- SporoP33_12125: D-ribose ABC transporter substrate-binding protein [K10439]
- SporoP33_14375: chemotaxis protein CheA [K03407; EC 2.7.13.3]
- SporoP33_00500: chemotaxis protein CheW [K03408]
- SporoP33_14380: chemotaxis protein CheW [K03408]
- SporoP33_14325: two-component system response regulator [K03413]
- SporoP33_14385: CheY-P-specific phosphatase CheC [K03410]
- SporoP33_15360: chemotaxis protein CheX [K03409]
- SporoP33_14370: chemotaxis response regulator protein-glutamate methylesterase [K03412; EC 3.1.1.61, 3.5.1.44]
- SporoP33_10715: chemotaxis protein CheV [K03415]
- SporoP33_14390: chemotaxis protein CheD [K03411; EC 3.5.1.44]
- SporoP33_15125: chemotaxis protein CheR [K00575; EC 2.1.1.80]
- SporoP33_14260: flagellar motor switch protein FliG [K02410]
- SporoP33_14315: flagellar motor switch protein FliM [K02416]
- SporoP33_14320: flagellar motor switch phosphatase FliY [K02417]
- SporoP33_05345: flagellar motor protein MotA [K02556]
- SporoP33_05340: flagellar motor protein MotB [K02557]
